Methane metabolism in Flagellimonas lutaonensis
Subsystem of KBase model GCF_000963865.1, a genome-scale metabolic model of Flagellimonas lutaonensis. It holds 3 reactions and 4 genes.
The model file names no subsystems; reactions are grouped by the subsystem or pathway that their identifiers have in BiGG, VMH, KEGG or MetaCyc, so a group may be only a fragment of its pathway.

reaction | equation | compartment | EC | gene rule | PMID
rxn00545_c0: ATP:D-fructose-6-phosphate 1-phosphotransferase | ATP + D-fructose-6-phosphate <=> ADP + H+ + D-fructose-1,6-bisphosphate | cytosol | 2.7.1.11 | VC82_RS09200 and VC82_RS12290 | -
rxn00549_c0: D-Fructose-1,6-bisphosphate 1-phosphohydrolase | H2O + D-fructose-1,6-bisphosphate => Phosphate + D-fructose-6-phosphate | cytosol | 3.1.3.11 | VC82_RS08250 | -
rxn00786_c0: D-fructose-1,6-bisphosphate D-glyceraldehyde-3-phosphate-lyase (glycerone-phosphate-forming) | D-fructose-1,6-bisphosphate <=> Glycerone-phosphate + Glyceraldehyde3-phosphate | cytosol | 4.1.2.13 | VC82_RS10540 | -

Genes: VC82_RS09200, VC82_RS12290, VC82_RS08250, VC82_RS10540